L-proline biosynthesis in Propioniciclava sinopodophylli

Class: Amino-acid biosynthesis. Proteins placed by automatic annotation (unreviewed entries).

Sub-pathway: L-glutamate 5-semialdehyde from L-glutamate
Step 1 of 2: glutamate 5-kinase (EC 2.7.2.11). Genes: proB (ET989_10340, A0A4Q9KCC1)
  L-glutamate + ATP = L-glutamyl 5-phosphate + ADP [RHEA:14877]
Step 2 of 2: glutamate-5-semialdehyde dehydrogenase (EC 1.2.1.41). Genes: proA (ET989_10345, A0A4Q9KCF8)
  L-glutamate 5-semialdehyde + phosphate + NADP(+) = L-glutamyl 5-phosphate + NADPH + H(+) [RHEA:19541]

Sub-pathway: L-proline from L-glutamate 5-semialdehyde
Step 1 of 1: pyrroline-5-carboxylate reductase (EC 1.5.1.2). Genes: proC (ET989_00665, A0A4Q9KGM6)
  L-proline + NADP(+) = (S)-1-pyrroline-5-carboxylate + NADPH + 2 H(+) [RHEA:14109]
  L-proline + NAD(+) = (S)-1-pyrroline-5-carboxylate + NADH + 2 H(+) [RHEA:14105]

Not placed at a step:
Other members. Genes: rocD (ET989_11125, A0A4Q9KDI4)
